Organism: Methylocella silvestris BL2. Proteins placed by automatic annotation (unreviewed entries).

Other members. Genes: Msil_1158 (B8ENJ6), Msil_0309 (B8EP50), Msil_0710 (B8EP93)

Pathway: osmoregulated periplasmic glucan (OPG) biosynthesis (glycan metabolism) in Methylocella silvestris BL2.
